Amino sugar and nucleotide sugar metabolism - Parageobacillus caldoxylosilyticus
KEGG pathway pcal00520
Organism: Parageobacillus caldoxylosilyticus (Prokaryotes > Bacteria > Bacilli > Parageobacillus)
Derived from the reference map by orthology, which does not show that the pathway is active here.
Class: Metabolism > Glycan biosynthesis and metabolism

UDP-MurNAc biosynthesis, Fru-6P => UDP-MurNAc (module M00995, complete in this genome):
(1) D-Fructose 6-phosphate => D-Glucosamine 6-phosphate. L-Glutamine + D-Fructose 6-phosphate <=> L-Glutamate + D-Glucosamine 6-phosphate (R00768, EC 2.6.1.16). Catalysed by glutamine---fructose-6-phosphate transaminase (isomerizing): glmS (BV455_01570).
(2) D-Glucosamine 6-phosphate <=> alpha-D-Glucosamine 1-phosphate. alpha-D-Glucosamine 1-phosphate <=> D-Glucosamine 6-phosphate (R02060, EC 5.4.2.10). Catalysed by phosphoglucosamine mutase: glmM (BV455_01571).
(3) alpha-D-Glucosamine 1-phosphate => N-Acetyl-alpha-D-glucosamine 1-phosphate. Acetyl-CoA + alpha-D-Glucosamine 1-phosphate <=> CoA + N-Acetyl-alpha-D-glucosamine 1-phosphate (R05332, EC 2.3.1.157). Catalysed by bifunctional UDP-N-acetylglucosamine pyrophosphorylase / glucosamine-1-phosphate N-acetyltransferase: glmU (BV455_01729).
(4) N-Acetyl-alpha-D-glucosamine 1-phosphate => UDP-N-acetyl-alpha-D-glucosamine. UTP + N-Acetyl-alpha-D-glucosamine 1-phosphate <=> Diphosphate + UDP-N-acetyl-alpha-D-glucosamine (R00416, EC 2.7.7.23). Catalysed by bifunctional UDP-N-acetylglucosamine pyrophosphorylase / glucosamine-1-phosphate N-acetyltransferase: glmU.
(5) UDP-N-acetyl-alpha-D-glucosamine => UDP-N-acetyl-3-(1-carboxyvinyl)-D-glucosamine. Phosphoenolpyruvate + UDP-N-acetyl-alpha-D-glucosamine <=> UDP-N-acetyl-3-(1-carboxyvinyl)-D-glucosamine + Orthophosphate (R00660, EC 2.5.1.7). Catalysed by UDP-N-acetylglucosamine 1-carboxyvinyltransferase: murAB (BV455_01911), murAA (BV455_01953).
(6) UDP-N-acetyl-3-(1-carboxyvinyl)-D-glucosamine => UDP-N-acetylmuramate. UDP-N-acetylmuramate + NAD+ <=> UDP-N-acetyl-3-(1-carboxyvinyl)-D-glucosamine + NADH + H+ (R03191, EC 1.3.1.98). Catalysed by UDP-N-acetylmuramate dehydrogenase: murB_1 (BV455_00743), murB_2 (BV455_00941). Alternatively: UDP-N-acetylmuramate + NADP+ <=> UDP-N-acetyl-3-(1-carboxyvinyl)-D-glucosamine + NADPH + H+ (R03192, EC 1.3.1.98). Catalysed by UDP-N-acetylmuramate dehydrogenase: murB_1, murB_2.

UDP-Glc biosynthesis, Glc => UDP-Glc (module M00549, complete in this genome):
(1) alpha-D-Glucose => alpha-D-Glucose 6-phosphate. ATP + alpha-D-Glucose <=> ADP + alpha-D-Glucose 6-phosphate (R01786, EC 2.7.1.2). Catalysed by glucokinase: glcK (BV455_02896).
(2) alpha-D-Glucose 6-phosphate <=> D-Glucose 1-phosphate. D-Glucose 1-phosphate <=> alpha-D-Glucose 6-phosphate (R00959, EC 5.4.2.2). Catalysed by phosphoglucomutase: pgcA (BV455_01200); phosphomannomutase / phosphoglucomutase: algC (BV455_01387).
(3) D-Glucose 1-phosphate <=> UDP-glucose. UTP + D-Glucose 1-phosphate <=> Diphosphate + UDP-glucose (R00289, EC 2.7.7.9). Catalysed by UTP--glucose-1-phosphate uridylyltransferase: gtaB (BV455_01982).

GDP-Man biosynthesis, Fru-6P => GDP-Man (module M01000, complete in this genome):
(1) D-Fructose 6-phosphate <=> D-Mannose 6-phosphate. D-Mannose 6-phosphate <=> D-Fructose 6-phosphate (R00772, EC 5.3.1.8). Catalysed by mannose-6-phosphate isomerase: yvyI (BV455_01826).
(2) D-Mannose 6-phosphate <=> D-Mannose 1-phosphate (R01818, EC 5.4.2.8). Catalysed by phosphomannomutase / phosphoglucomutase: algC.
(3) D-Mannose 1-phosphate <=> GDP-mannose. GTP + D-Mannose 1-phosphate <=> Diphosphate + GDP-mannose (R00885, EC 2.7.7.13). Catalysed by mannose-1-phosphate guanylyltransferase: hddC (BV455_01390).

UDP-Gal biosynthesis, Gal => UDP-Gal (module M00554, complete in this genome):
(1) alpha-D-Galactose => alpha-D-Galactose 1-phosphate. ATP + alpha-D-Galactose <=> ADP + alpha-D-Galactose 1-phosphate (R01092, EC 2.7.1.6). Catalysed by galactokinase: galK (BV455_03275).
(2) alpha-D-Galactose 1-phosphate <=> UDP-alpha-D-galactose. UDP-glucose + alpha-D-Galactose 1-phosphate <=> D-Glucose 1-phosphate + UDP-alpha-D-galactose (R00955, EC 2.7.7.12). Catalysed by UDPglucose--hexose-1-phosphate uridylyltransferase: galT (BV455_03277).

UDP-GlcA/GalA biosynthesis, UDP-Glc => UDP-GlcA => UDP-GalA (module M00999, complete in this genome):
(1) UDP-glucose => UDP-glucuronate. UDP-glucose + H2O + 2 NAD+ <=> UDP-glucuronate + 2 NADH + 2 H+ (R00286, EC 1.1.1.22). Catalysed by UDPglucose 6-dehydrogenase: ywqF (BV455_02022).
(2) UDP-glucuronate <=> UDP-D-galacturonate (R01385, EC 5.1.3.6). Catalysed by UDP-glucuronate 4-epimerase: galE_1 (BV455_02659).

Further reactions:
  UDP-glucose <=> UDP-alpha-D-galactose (R00291, EC 5.1.3.2). Catalysed by UDP-glucose 4-epimerase: galE_2 (BV455_03276).
  D-Glucosamine 6-phosphate => D-Fructose 6-phosphate. D-Glucosamine 6-phosphate + H2O <=> D-Fructose 6-phosphate + Ammonia (R00765, EC 3.5.99.6). Catalysed by glucosamine-6-phosphate deaminase: nagB (BV455_03132).
  UDP-N-acetyl-alpha-D-glucosamine <=> UDP-N-acetyl-D-mannosamine (R00420, EC 5.1.3.14). Catalysed by UDP-N-acetylglucosamine 2-epimerase (non-hydrolysing): mnaA (BV455_02088).
  N-Acetyl-D-glucosamine 6-phosphate => D-Glucosamine 6-phosphate. N-Acetyl-D-glucosamine 6-phosphate + H2O <=> D-Glucosamine 6-phosphate + Acetate (R02059, EC 3.5.1.25). Catalysed by N-acetylglucosamine-6-phosphate deacetylase: nagA (BV455_03131).
  N-Acetyl-D-glucosamine => N-Acetyl-D-glucosamine 6-phosphate. Protein N(pi)-phospho-L-histidine + N-Acetyl-D-glucosamine <=> Protein histidine + N-Acetyl-D-glucosamine 6-phosphate (R05199, EC 2.7.1.193). Catalysed by sugar PTS system EIIA component: crr_1 (BV455_01408), crr_2 (BV455_01857); N-acetylglucosamine PTS system EIICBA or EIICB component: ptsG_2 (BV455_03134).
  Chitobiose => N-Acetyl-D-glucosamine. Chitobiose + H2O <=> 2 N-Acetyl-D-glucosamine (R00022, EC 3.2.1.52). Catalysed by beta-N-acetylhexosaminidase: ybbD (BV455_00358).
  N-Acetylmuramic acid 6-phosphate <=> N-Acetyl-D-glucosamine 6-phosphate. (R)-Lactate + N-Acetyl-D-glucosamine 6-phosphate <=> N-Acetylmuramic acid 6-phosphate + H2O (R08555, EC 4.2.1.126). Catalysed by N-acetylmuramic acid 6-phosphate etherase: murQ (BV455_03505).
  N-Acetylmuramate => N-Acetylmuramic acid 6-phosphate. N-Acetylmuramate + Protein N(pi)-phospho-L-histidine <=> N-Acetylmuramic acid 6-phosphate + Protein histidine (R08559, EC 2.7.1.192). Catalysed by sugar PTS system EIIA component: crr_1, crr_2.
  alpha-D-Glucose 6-phosphate <=> beta-D-Fructose 6-phosphate (R02740, EC 5.3.1.9). Catalysed by glucose-6-phosphate isomerase: pgi (BV455_02386).
  alpha-D-Glucose 6-phosphate <=> D-Fructose 6-phosphate (R13199, EC 5.3.1.9). Catalysed by glucose-6-phosphate isomerase: pgi.
  D-Glucose 1-phosphate <=> ADP-glucose. ATP + D-Glucose 1-phosphate <=> Diphosphate + ADP-glucose (R00948, EC 2.7.7.27). Catalysed by glucose-1-phosphate adenylyltransferase: glgC (BV455_02453), glgD (BV455_02454).
  D-Fructose => D-Fructose 6-phosphate. ATP + D-Fructose <=> ADP + D-Fructose 6-phosphate (R00760, EC 2.7.1.4). Catalysed by fructokinase: gmuE (BV455_02070).
  D-Glucose => alpha-D-Glucose 6-phosphate. Protein N(pi)-phospho-L-histidine + D-Glucose <=> Protein histidine + alpha-D-Glucose 6-phosphate (R02738, EC 2.7.1.199). Catalysed by sugar PTS system EIIA component: crr_1, crr_2; glucose PTS system EIICBA or EIICB component: ptsG_1 (BV455_00857).

Modules complete in this genome:
  UDP-Glc biosynthesis, Glc => UDP-Glc (M00549)
  UDP-Gal biosynthesis, Gal => UDP-Gal (M00554)
  UDP-GlcNAc biosynthesis, prokaryotes, Fru-6P => UDP-GlcNAc (M00909)
  UDP-MurNAc biosynthesis, Fru-6P => UDP-MurNAc (M00995)
  UDP-GlcA/GalA biosynthesis, UDP-Glc => UDP-GlcA => UDP-GalA (M00999)
  GDP-Man biosynthesis, Fru-6P => GDP-Man (M01000)
